icosapentaenoate biosynthesis III (8-desaturase, mammals)

Organism: Homo sapiens
Source: HumanCyc (gene list; steps from MetaCyc)
The source copy stores no step order; order and directions below are inferred from shared metabolites.

Identifier: PWY-7724
Synonyms: eicosapentaenoic acid biosynthesis III; eicosapentaenoate biosynthesis III (metazoa); iicosapentaenoic acid biosynthesis III
Pathway class: Icosapentaenoate Biosynthesis
Expected taxonomic range: Metazoa; Fungi
Key reactions: (11Z,14Z,17Z)-icosa-11,14,17-trienoyl-CoA 8-desaturase

Steps:
1. α-linolenate + ATP + coenzyme A => α-linolenoyl-CoA + diphosphate + AMP (EC 6.2.1.3; LINOLENOYL-RXN)
   enzyme: α-linolenate—CoA ligase, encoded by ACSL1
2. malonyl-CoA + α-linolenoyl-CoA + H+ => (11Z,14Z,17Z)-3-oxoicosatrienoyl-CoA + coenzyme A + CO2 (EC 2.3.1.199; RXN-13441)
   enzyme: 3-oxo-icosatrienoyl-CoA synthase, encoded by ELOVL5; located in membrane
   enzyme: (11Z,14Z,17Z)-3-oxoicosatrienoyl-CoA synthase, encoded by ELOVL7; located in endoplasmic reticulum membrane, endoplasmic reticulum
3. (11Z,14Z,17Z)-3-oxoicosatrienoyl-CoA + NAD(P)H + H+ => (3R,11Z,14Z,17Z)-3-hydroxyicosatrienoyl-CoA + NAD(P)+ (EC 1.1.1.330; RXN-12994)
4. (3R,11Z,14Z,17Z)-3-hydroxyicosatrienoyl-CoA => (2E,11Z,14Z,17Z)-icosatetraenoyl-CoA + H2O (EC 4.2.1.134; RXN-13001)
5. (2E,11Z,14Z,17Z)-icosatetraenoyl-CoA + NADH + H+ => (11Z,14Z,17Z)-icosatrienoyl-CoA + NAD+ (EC 1.3.1.93; RXN-12997)
6. (11Z,14Z,17Z)-icosatrienoyl-CoA + dioxygen + 2 ferrocytochrome b5 + 2 H+ => (8Z,11Z,14Z,17Z)-icosatetraenoyl-CoA + 2 H2O + 2 ferricytochrome b5 (EC 1.14.19.-; RXN-17106)
   enzyme: (11Z,14Z,17Z)-icosa-11,14,17-trienoyl-CoA 8-desaturase, encoded by FADS2; located in endoplasmic reticulum membrane, plasma membrane (sensu Animalia)
7. (8Z,11Z,14Z,17Z)-icosatetraenoyl-CoA + dioxygen + 2 ferrocytochrome b5 + 2 H+ => (5Z,8Z,11Z,14Z,17Z)-icosapentaenoyl-CoA + 2 H2O + 2 ferricytochrome b5 (EC 1.14.19.44; RXN-13429)
   enzyme: icosatetraenoyl-CoA 5-desaturase, encoded by FADS1

Genes (5): ACSL1, ELOVL5, ELOVL7, FADS2, FADS1
